Molybdopterin biosynthesis in Brevibacterium aurantiacum SMQ-1335

Genome GCF_001729525.1 (Actinomycetota); 10 of 12 orthologous groups present.

- ModA, ABC-type molybdate transport system, periplasmic component (COG0725): BLSMQ_RS09380 (WP_035278442.1, 252 aa)
- ModB, ABC-type molybdate transport system, permease component (COG4149): BLSMQ_RS09385 (WP_009882440.1, 558 aa)
- MoaA, GTP 3',8-cyclase MoaA (COG2896; EC 4.1.99.22): BLSMQ_RS09355 (WP_069600101.1, 362 aa)
  GTP + AH2 + S-adenosyl-L-methionine = (8S)-3',8-cyclo-7,8-dihydroguanosine 5'-triphosphate + 5'-deoxyadenosine + L-methionine + A + H(+)
- MoaC, Molybdenum cofactor biosynthesis enzyme MoaC (COG0315; EC 4.6.1.17): BLSMQ_RS09365 (WP_069600102.1, 156 aa)
  (8S)-3',8-cyclo-7,8-dihydroguanosine 5'-triphosphate = cyclic pyranopterin phosphate + diphosphate
- MoaE, Molybdopterin synthase catalytic subunit MoaE (COG0314; EC 2.8.1.12): BLSMQ_RS09370 (WP_069600103.1, 140 aa)
  2 [molybdopterin-synthase sulfur-carrier protein]-C-terminal-Gly-aminoethanethioate + cyclic pyranopterin phosphate + H2O = molybdopterin + 2 [molybdopterin-synthase sulfur-carrier protein]-C-terminal Gly-Gly + 2 H(+)
- MoaD, Molybdopterin synthase sulfur carrier subunit MoaD (COG1977; EC 2.8.1.12): BLSMQ_RS09350 (WP_009882448.1, 81 aa)
  2 [molybdopterin-synthase sulfur-carrier protein]-C-terminal-Gly-aminoethanethioate + cyclic pyranopterin phosphate + H2O = molybdopterin + 2 [molybdopterin-synthase sulfur-carrier protein]-C-terminal Gly-Gly + 2 H(+)
- MobA, Molybdopterin-guanine dinucleotide biosynthesis protein A (COG0746; EC 2.7.7.77): BLSMQ_RS17380 (WP_069600980.1, 224 aa)
  Mo-molybdopterin + GTP + H(+) = Mo-molybdopterin guanine dinucleotide + diphosphate
- ThiF, Molybdopterin biosynthesis adenylyltransferase (COG0476; EC 2.7.7.80): BLSMQ_RS07955 (WP_069599953.1, 416 aa), BLSMQ_RS09345 (WP_069600100.1, 371 aa)
  [molybdopterin-synthase sulfur-carrier protein]-C-terminal Gly-Gly + ATP + H(+) = [molybdopterin-synthase sulfur-carrier protein]-C-terminal Gly-Gly-AMP + diphosphate
- MoeA, Molybdopterin Mo-transferase (COG0303; EC 2.10.1.1): BLSMQ_RS09340 (WP_069600099.1, 393 aa), BLSMQ_RS09360 (WP_035278444.1, 421 aa)
  adenylyl-molybdopterin + molybdate = Mo-molybdopterin + AMP + H(+)
- MoaB, Molybdopterin adenylyltransferase MoaB/MogA (COG0521; EC 2.7.7.75): BLSMQ_RS15660 (WP_069600794.1, 189 aa)
  molybdopterin + ATP + H(+) = adenylyl-molybdopterin + diphosphate
Not found in this genome: ModC (COG4148), MobB (COG1763)
